Organism: Pseudochrobactrum asaccharolyticum. Proteins placed by automatic annotation (unreviewed entries).

Sub-pathway: dTMP from thymine
Step 1 of 2: thymidine phosphorylase (EC 2.4.2.4); pyrimidine-nucleoside phosphorylase (EC 2.4.2.2). Genes: deoA (DFR47_105176, A0A366DW90)
  thymidine + phosphate = 2-deoxy-alpha-D-ribose 1-phosphate + thymine [RHEA:16037]

Pathway: dTMP biosynthesis via salvage pathway (pyrimidine metabolism) in Pseudochrobactrum asaccharolyticum.
